Solute transport > channel-mediated transport > voltage-gated cation channel activities
Solanum tuberosum, MapMan bin assignment (Mercator4 v7, UniTato)

Identifier: 24.3.2
Parent bin: Solute transport > channel-mediated transport
Child terms with annotated genes: Solute transport > channel-mediated transport > voltage-gated cation channel activities > calcium cation channel *(TPC1) (1); Solute transport > channel-mediated transport > voltage-gated cation channel activities > potassium cation channel *(AKT/SKOR/GORK) (15); Solute transport > channel-mediated transport > voltage-gated cation channel activities > voltage-gated potassium cation channel *(TPK/KCO) (7)

Solute transport > channel-mediated transport > voltage-gated cation channel activities > calcium cation channel *(TPC1) (1):
- Soltu.DM.07G019870

Solute transport > channel-mediated transport > voltage-gated cation channel activities > potassium cation channel *(AKT/SKOR/GORK) (15):
- Soltu.DM.09G008400
- Soltu.DM.07G016260
- Soltu.DM.12G024710
- Soltu.DM.03G019510
- Soltu.DM.12G012490
- Soltu.DM.05G020920
- Soltu.DM.01G007940
- Soltu.DM.08G015470
- Soltu.DM.09G008300
- Soltu.DM.11G001630
- Soltu.DM.10G012200
- Soltu.DM.08G017060
- Soltu.DM.01G042960
- Soltu.DM.08G006740
- Soltu.DM.02G013580

Solute transport > channel-mediated transport > voltage-gated cation channel activities > voltage-gated potassium cation channel *(TPK/KCO) (7):
Soltu.DM.06G000370, LOC102593047, Sotub02g017480, Soltu.DM.04G009350, Soltu.DM.10G001150, Soltu.DM.02G014160, Soltu.DM.07G027190
